Organism: Bacteroides xylanisolvens SD CC 1b
Category: Metabolite Pathway / Metabolic
Propagated by homology from SMP0002076

## Description
Most bacteria, including Escherichia coli, are composed of murein which protects and stabilizes the cell wall. Over half of the murein is broken down by Escherichia coli and recycled for the next generation. The main muropeptide is GlcNAc-anhydro-N-acetylmuramic acid (anhMurNAc)-l-Ala-γ-d-Glu-meso-Dap-d-Ala which enters the cytoplasm by AmpG protein. The peptide is then released from the muropeptide. 1,6-Anhydro-N-acetylmuramic acid (anhMurNAc) is recycled by its conversion to N-acetylglucosamine-phosphate (GlcNAc-P). The sugar is phosphorylated by anhydro-N-acetylmuramic acid kinase (AnmK) to produce MurNAc-P. Etherase cleaves MurNAc-P to produce N-acetyl-D-glucosamine 6-phosphate. The product can undergo further degradation or be recycled into peptidoglycan monomers. The pathway's final product is a peptidoglycan biosynthesis precursor, UDP-N-acetyl-α-D-muramate. The enzyme muropeptide ligase (mpl), attaches the recovered Ala-Glu-DAP tripeptide to the precursor UDP-N-acetyl-α-D-muramate to return to the peptide to the peptidoglycan biosynthetic pathway to synthesize the cell wall.

## Reactions among these elements
1. N-Acetylmuramate 6-phosphate + Water <=> N-Acetyl-D-Glucosamine 6-Phosphate + D-Lactic acid; enzyme: N-acetylmuramic acid 6-phosphate etherase
2. N-Acetyl-D-Glucosamine 6-Phosphate + Water => D-glucosamine 6-phosphate + Acetic acid; enzyme: N-acetylglucosamine-6-phosphate deacetylase

## Compounds and other labels in the diagram
1,6-anhydro-N-acetyl-β-muramate; Acetic acid; Acetyl-CoA; D-glucosamine 6-phosphate; D-Lactic acid; diphosphate; Galactoside O-acetyltransferase; GlcNAc-1,6-anhMurNAc-L-Ala-?-D-Glu-DAP-D-Ala; Glucosamine-1P; L-Ala-γ-D-Glu-DAP-D-Ala; Lipopolysaccharide; N-Acetyl-D-glucosamine; N-Acetyl-D-Glucosamine 6-Phosphate; N-Acetyl-glucosamine 1-phosphate; N-acetyl-β-D-glucosamine(anhydrous)-N-acetylmuramate; N-Acetylmuramate 6-phosphate; Protein; Uridine diphosphate-N-acetylglucosamine; Uridine triphosphate

Pathway: 1,6-Anhydro-N-acetylmuramic Acid Recycling (SMP0477553, PW499125)